Organism: Caldicellulosiruptor saccharolyticus DSM 8903. Proteins placed by automatic annotation (unreviewed entries).

Sub-pathway: IMP from hypoxanthine
Step 1 of 1: hypoxanthine phosphoribosyltransferase (EC 2.4.2.8). Genes: Csac_1209 (A4XIS7)
  IMP + diphosphate = hypoxanthine + 5-phospho-alpha-D-ribose 1-diphosphate [RHEA:17973]
  GMP + diphosphate = guanine + 5-phospho-alpha-D-ribose 1-diphosphate [RHEA:25424]

Pathway: IMP biosynthesis via salvage pathway (purine metabolism) in Caldicellulosiruptor saccharolyticus DSM 8903.
